Pathway: Vitamin B6 metabolism - Saccharomyces paradoxus
KEGG pathway spao00750
Organism: Saccharomyces paradoxus (Eukaryotes > Fungi > Ascomycetes > Saccharomycetes)
Projected from a reference pathway through KEGG orthologs, so not all of it need apply to this organism.
Class: Metabolism > Metabolism of cofactors and vitamins

Reactions:
* 2-Oxo-3-hydroxy-4-phosphobutanoate <=> O-Phospho-4-hydroxy-L-threonine. O-Phospho-4-hydroxy-L-threonine + 2-Oxoglutarate <=> 2-Oxo-3-hydroxy-4-phosphobutanoate + L-Glutamate (R05085, EC 2.6.1.52). Catalysed by phosphoserine aminotransferase: SPAR_O03100.
* Pyridoxine phosphate => Pyridoxal phosphate. Pyridoxine phosphate + Oxygen <=> Hydrogen peroxide + Pyridoxal phosphate (R00278, EC 1.4.3.5). Catalysed by pyridoxamine 5'-phosphate oxidase: SPAR_B01380, SPAR_G02480.
* D-Ribose 5-phosphate + D-Glyceraldehyde 3-phosphate + L-Glutamine => Pyridoxal phosphate. D-Ribose 5-phosphate + D-Glyceraldehyde 3-phosphate + L-Glutamine <=> Pyridoxal phosphate + L-Glutamate + 3 H2O + Orthophosphate (R10089, EC 4.3.3.6). Catalysed by pyridoxal 5'-phosphate synthase pdxS subunit: SPAR_J03330, SPAR_M02130, SPAR_N00050; pyridoxal 5'-phosphate synthase pdxT subunit: SPAR_M02120.
* O-Phospho-4-hydroxy-L-threonine => 4-Hydroxy-L-threonine. O-Phospho-4-hydroxy-L-threonine + H2O <=> 4-Hydroxy-L-threonine + Orthophosphate (R05086, EC 4.2.3.1). Catalysed by threonine synthase: SPAR_C01050.
* Pyridoxine <=> Pyridoxal. Pyridoxine + NADP+ <=> Pyridoxal + NADPH + H+ (R01708, EC 1.1.1.65). Catalysed by pyridoxine 4-dehydrogenase: SPAR_P03730.
* Pyridoxal => Pyridoxal phosphate. ATP + Pyridoxal <=> ADP + Pyridoxal phosphate (R00174, EC 2.7.1.35). Catalysed by pyridoxine kinase: SPAR_E00420, SPAR_N03280.
* Pyridoxine <=> Pyridoxal. Pyridoxine + Oxygen <=> Pyridoxal + Hydrogen peroxide (R01711, EC 1.4.3.5). Catalysed by pyridoxamine 5'-phosphate oxidase: SPAR_B01380, SPAR_G02480.
* Pyridoxine => Pyridoxine phosphate. ATP + Pyridoxine <=> ADP + Pyridoxine phosphate (R01909, EC 2.7.1.35). Catalysed by pyridoxine kinase: SPAR_E00420, SPAR_N03280.
* Pyridoxamine phosphate => Pyridoxal phosphate. Pyridoxamine phosphate + H2O + Oxygen <=> Pyridoxal phosphate + Ammonia + Hydrogen peroxide (R00277, EC 1.4.3.5). Catalysed by pyridoxamine 5'-phosphate oxidase: SPAR_B01380, SPAR_G02480.
* Pyridoxamine <=> Pyridoxal. Pyridoxamine + H2O + Oxygen <=> Pyridoxal + Ammonia + Hydrogen peroxide (R01710, EC 1.4.3.5). Catalysed by pyridoxamine 5'-phosphate oxidase: SPAR_B01380, SPAR_G02480.
* Pyridoxamine => Pyridoxamine phosphate. ATP + Pyridoxamine <=> ADP + Pyridoxamine phosphate (R02493, EC 2.7.1.35). Catalysed by pyridoxine kinase: SPAR_E00420, SPAR_N03280.

Modules complete in this genome:
* Pyridoxal phosphate biosynthesis, R5P + glyceraldehyde-3P + glutamine => pyridoxal-P (M00916)
